CMP-3-deoxy-D-manno-octulosonate biosynthesis in Acetohalobium arabaticum DSM 5501

Class: Nucleotide-sugar biosynthesis. Proteins placed by automatic annotation (unreviewed entries).

Sub-pathway: CMP-3-deoxy-D-manno-octulosonate from 3-deoxy-D-manno-octulosonate and CTP
Step 1 of 1: 3-deoxy-manno-octulosonate cytidylyltransferase (EC 2.7.7.38). Genes: kdsB (Acear_2185, D9QTV0)
  3-deoxy-alpha-D-manno-oct-2-ulosonate + CTP = CMP-3-deoxy-beta-D-manno-octulosonate + diphosphate [RHEA:23448]
